A KEGG organism pathway
Organism: Artibeus jamaicensis (Jamaican fruit-eating bat) (Eukaryotes > Animals > Mammals > Chiroptera)
Derived from the reference map by orthology, which does not show that the pathway is active here.

Interactions and regulation (reference wiring, genes placed by orthology)
* IL2 group (IL2, IL4, IL7, IL9, IL15, IL21) activates the complex of IL2RA group (IL2RA, IL2RB, IL2RG, IL7R, IL9R, IL15RA, IL21R, CRLF2, 119055092 [IL4R]) + JAK1/JAK3.
* The complex of IL2RA group + JAK1/JAK3 activates STAT1 group (STAT1, STAT3, STAT5B, STAT6, 119052172 [STAT5A]) by phosphorylation.
* STAT1 group changes state to STAT1 group.
* STAT1 group induces expression of CISH, SOCS1 group (SOCS1, SOCS2, SOCS3, SOCS4, SOCS5, SOCS6, SOCS7, 119055814 [SOCS2]), BCL2, BCL2L1, MCL1, PIM1, MYC, CCND1/CCND2/CCND3, CDKN1A, AOX1/119065518 [AOX] and GFAP.
* CISH inhibits STAT1 group, STAT5B/119052172 [STAT5A], STAT1/STAT3/STAT6, STAT3, STAT3/STAT4, STAT3/STAT5B/119052172 [STAT5A], STAT1/STAT2 and STAT1/STAT3.
* STAT3 changes state to STAT3.
* STAT3 induces expression of CISH, SOCS1 group, BCL2, BCL2L1, MCL1, PIM1, MYC, CCND1/CCND2/CCND3, CDKN1A, AOX1/119065518 [AOX] and GFAP.
* SOCS1 group inhibits JAK1/JAK3, JAK2, the complex of JAK1/JAK2 + TYK2, the complex of JAK1/JAK3 + TYK2, the complex of JAK2 + TYK2, the complex of JAK1 + TYK2 and JAK1/JAK2.
* JAK1/JAK3 activates PTPN11 and PIK3CA group (PIK3CA, PIK3CB, PIK3CD, PIK3R2, PIK3R3, PIK3R1) by phosphorylation.
* PIK3CA group indirectly activates AKT2/AKT3/AKT1.
* AKT2/AKT3/AKT1 indirectly activates MTOR.
* The complex of JAK1/JAK3 + TYK2 activates PTPN11 and PIK3CA group by phosphorylation.
* The complex of JAK1/JAK2 + TYK2 activates PTPN11 and PIK3CA group by phosphorylation.
* JAK2 activates PTPN11 and PIK3CA group by phosphorylation.
* The complex of JAK1 + TYK2 activates PTPN11 and PIK3CA group by phosphorylation.
* The complex of JAK2 + TYK2 activates PTPN11 and PIK3CA group by phosphorylation.
* JAK1/JAK2 activates PTPN11 and PIK3CA group by phosphorylation.
* STAT1/STAT3/STAT6 changes state to STAT1/STAT3/STAT6.
* STAT1/STAT3/STAT6 induces expression of CISH, SOCS1 group, BCL2, BCL2L1, MCL1, PIM1, MYC, CCND1/CCND2/CCND3, CDKN1A, AOX1/119065518 [AOX] and GFAP.
* STAT5B/119052172 [STAT5A] changes state to STAT5B/119052172 [STAT5A].
* STAT5B/119052172 [STAT5A] induces expression of CISH, SOCS1 group, BCL2, BCL2L1, MCL1, PIM1, MYC, CCND1/CCND2/CCND3, CDKN1A, AOX1/119065518 [AOX] and GFAP.
* STAT1/STAT2 changes state to STAT1/STAT2.
* STAT1/STAT2 induces expression of CISH, SOCS1 group, BCL2, BCL2L1, MCL1, PIM1, MYC, CCND1/CCND2/CCND3, CDKN1A, AOX1/119065518 [AOX] and GFAP.
* STAT3/STAT5B/119052172 [STAT5A] changes state to STAT3/STAT5B/119052172 [STAT5A].
* STAT3/STAT5B/119052172 [STAT5A] induces expression of CISH, SOCS1 group, BCL2, BCL2L1, MCL1, PIM1, MYC, CCND1/CCND2/CCND3, CDKN1A, AOX1/119065518 [AOX] and GFAP.
* STAT3/STAT4 changes state to STAT3/STAT4.
* STAT3/STAT4 induces expression of CISH, SOCS1 group, BCL2, BCL2L1, MCL1, PIM1, MYC, CCND1/CCND2/CCND3, CDKN1A, AOX1/119065518 [AOX] and GFAP.
* STAT1/STAT3 changes state to STAT1/STAT3.
* STAT1/STAT3 induces expression of CISH, SOCS1 group, BCL2, BCL2L1, MCL1, PIM1, MYC, CCND1/CCND2/CCND3, CDKN1A, AOX1/119065518 [AOX] and GFAP.
* STAT1/STAT3 changes state to STAT1/STAT3.
* STAT1/STAT3 induces expression of CISH, SOCS1 group, BCL2, BCL2L1, MCL1, PIM1, MYC, CCND1/CCND2/CCND3, CDKN1A, AOX1/119065518 [AOX] and GFAP.
* PTPN2 inhibits JAK1/JAK3, JAK2, the complex of JAK1/JAK2 + TYK2, the complex of JAK1/JAK3 + TYK2, the complex of JAK2 + TYK2, the complex of JAK1 + TYK2 and JAK1/JAK2 by dephosphorylation.
* PTPN6 inhibits JAK1/JAK3, JAK2, the complex of JAK1/JAK2 + TYK2, the complex of JAK1/JAK3 + TYK2, the complex of JAK2 + TYK2, the complex of JAK1 + TYK2 and JAK1/JAK2 by dephosphorylation.
* STAM2/STAM activates JAK1/JAK3, JAK2, the complex of JAK1/JAK2 + TYK2, the complex of JAK1/JAK3 + TYK2, the complex of JAK2 + TYK2, the complex of JAK1 + TYK2 and JAK1/JAK2.
* IL3/CSF2 activates the complex of JAK2 + IL3RA group (IL3RA, IL5RA, CSF2RA, CSF2RB).
* The complex of JAK2 + IL3RA group activates STAT5B/119052172 [STAT5A] by phosphorylation.
* IL6 group (IL6, IL11, IL27, OSM, LIF, CNTF, CTF1, CLCF1, 119041158 [CTF2]) activates the complex of JAK1/JAK2 + IL6R group (IL6R, IL6ST, GALT, IL13RA1, IL13RA2, IL27RA, IL31RA, OSMR, LIFR, CNTFR, 119055092 [IL4R]) + TYK2.
* The complex of JAK1/JAK2 + IL6R group + TYK2 activates STAT1/STAT3/STAT6 by phosphorylation.
* IL10 group (IL10, IL19, IL22, IL20, IL24, IL26) activates the complex of IL10RA group (IL10RA, IL10RB, IL20RA, IL20RB, IL22RA1, IL22RA2) + JAK1/JAK3 + TYK2.
* The complex of IL10RA group + JAK1/JAK3 + TYK2 activates STAT3 by phosphorylation.
* PTPN2 inhibits STAT1 group, STAT5B/119052172 [STAT5A], STAT1/STAT3/STAT6, STAT3, STAT3/STAT4, STAT3/STAT5B/119052172 [STAT5A], STAT1/STAT2 and STAT1/STAT3 by dephosphorylation.
* PIAS1 group (PIAS1, PIAS2, PIAS3, PIAS4) inhibits STAT1 group, STAT5B/119052172 [STAT5A], STAT1/STAT3/STAT6, STAT3, STAT3/STAT4, STAT3/STAT5B/119052172 [STAT5A], STAT1/STAT2 and STAT1/STAT3.
* IL12A/IL12B/IL23A activates the complex of JAK2 + IL12RB1/IL12RB2/IL23R + TYK2.
* The complex of JAK2 + IL12RB1/IL12RB2/IL23R + TYK2 activates STAT3/STAT4 by phosphorylation.
* EPO group (EPO, GH1, PRL, THPO, CSF3, LEP) activates the complex of JAK2 + EPOR group (EPOR, GHR, PRLR, MPL, CSF3R, LEPR).
* The complex of JAK2 + EPOR group activates STAT3/STAT5B/119052172 [STAT5A] by phosphorylation.
* IFNB1 group (IFNB1, IFNE, IFNK, 119049818 [IFNA], 119056303 [IFNA], 119058844 [IFNA], 128626047 [IFNA], 119039941 [IFNL1], 119037100 [IFNL2_3], 119040747 [IFNL2_3], 119040755 [IFNL2_3], 128627797 [IFNL2_3], 128627800 [IFNL2_3], 128627801 [IFNL2_3], 119043283 [IFNW], 119049820 [IFNW], 119056300 [IFNW], 128626008 [IFNW]) activates the complex of JAK1 + IFNAR1 group (IFNAR1, IFNAR2, IFNLR1, IL10RB) + TYK2.
* The complex of JAK1 + IFNAR1 group + TYK2 activates STAT1/STAT2 by phosphorylation.
* CREBBP/EP300 activates STAT1 group, STAT5B/119052172 [STAT5A], STAT1/STAT3/STAT6, STAT3, STAT3/STAT4, STAT3/STAT5B/119052172 [STAT5A], STAT1/STAT2 and STAT1/STAT3.
* FHL1/119037947 [FHL1] ubiquitinates STAT1 group, STAT5B/119052172 [STAT5A], STAT1/STAT3/STAT6, STAT3, STAT3/STAT4, STAT3/STAT5B/119052172 [STAT5A], STAT1/STAT2 and STAT1/STAT3.
* IFNG activates the complex of JAK1/JAK2 + IFNGR1/IFNGR2.
* The complex of JAK1/JAK2 + IFNGR1/IFNGR2 activates STAT1/STAT3 by phosphorylation.
* EGF/PDGFA/PDGFB activates the complex of JAK1/JAK2 + EGFR/PDGFRA/PDGFRB.
* The complex of JAK1/JAK2 + EGFR/PDGFRA/PDGFRB activates STAT1/STAT3 by phosphorylation.
* IRF9 binds STAT1/STAT2.
* The complex of GRB2 + PTPN11 activates SOS1/SOS2.
* SOS1/SOS2 activates HRAS.
* HRAS activates RAF1.

Genes
* IL13RA2 (119034538): interleukin-13 receptor subunit alpha-2 [K05077]
* MCL1 (119034639): induced myeloid leukemia cell differentiation protein Mcl-1 isoform X1 [K02539]
* IL15 (119034905): interleukin-15 [K05433]
* IL2RG (119035395): cytokine receptor common subunit gamma isoform X1 [K05070]
* STAT6 (119035652): signal transducer and activator of transcription 6 isoform X1 [K11225]
* IFNAR2 (119035719): interferon alpha/beta receptor 2 isoform X1 [K05131]
* IFNAR1 (119035720): interferon alpha/beta receptor 1 isoform X1 [K05130]
* IFNGR2 (119035735): interferon gamma receptor 2 [K05133]
* IL10RB (119035736): interleukin-10 receptor subunit beta isoform X1 [K05135]
* PTPN2 (119035815): tyrosine-protein phosphatase non-receptor type 2 isoform X2 [K18026; EC 3.1.3.48]
* GH1 (119036309): somatotropin [K05438]
* IL5RA (119036655): interleukin-5 receptor subunit alpha [K05067]
* CISH (119036694): cytokine-inducible SH2-containing protein isoform X1 [K04701]
* IL7R (119036993): interleukin-7 receptor subunit alpha isoform X1 [K05072]
* LIFR (119037004): leukemia inhibitory factor receptor isoform X2 [K05058]
* PRLR (119037020): prolactin receptor isoform X1 [K05081]
* 119037100: interferon lambda 2/3 [K22669]
* IRF9 (119037294): interferon regulatory factor 9 isoform X1 [K04693]
* STAT5B (119037510): signal transducer and activator of transcription 5B [K11224]
* IL21 (119037587): interleukin-21 [K05434]
* IL2 (119037638): interleukin-2 [K05429]
* CSF2 (119037675): granulocyte-macrophage colony-stimulating factor [K05427]
* IL3 (119037702): interleukin-3 [K04736]
* IL4 (119037707): interleukin-4 [K05430]
* 119037947: four and a half LIM domains protein 1 [K14365]
* PRL (119038724): prolactin [K05439]
* STAM2 (119038773): signal transducing adapter molecule 2 isoform X1 [K04705]
* EPOR (119038871): erythropoietin receptor [K05079]
* 119039941: interferon lambda 1 [K05447]
* IL26 (119040192): interleukin-26 [K05446]
* IL22 (119040193): interleukin-22 [K05445]
* STAT2 (119040310): signal transducer and activator of transcription 2 [K11221]
* IL23A (119040315): interleukin-23 subunit alpha [K05426]
* PTPN11 (119040448): tyrosine-protein phosphatase non-receptor type 11 isoform X1 [K07293; EC 3.1.3.48]
* AKT2 (119040479): RAC-beta serine/threonine-protein kinase [K04456; EC 2.7.11.1]
* 119040747: interferon lambda 2/3 [K22669]
* 119040755: interferon lambda 2/3 [K22669]
* IL27 (119040950): interleukin-27 subunit alpha isoform X2 [K22629]
* CTF1 (119041155): cardiotrophin-1 [K05422]
* 119041158: cardiotrophin 2 [K24382]
* EPO (119041558): erythropoietin isoform X1 [K05437]
* CLCF1 (119041838): cardiotrophin-like cytokine factor 1 isoform X1 [K05421]
* CCND1 (119041888): G1/S-specific cyclin-D1 [K04503]
* IL22RA1 (119042227): interleukin-22 receptor subunit alpha-1 [K05138]
* IFNLR1 (119042228): interferon lambda receptor 1 isoform X2 [K05140]
* IFNG (119042309): interferon gamma [K04687]
* JAK1 (119042494): tyrosine-protein kinase JAK1 [K11217; EC 2.7.10.2]
* IL6 (119042560): interleukin-6 isoform X1 [K05405]
* PIK3CA (119043036): phosphatidylinositol 4,5-bisphosphate 3-kinase catalytic subunit alpha isoform [K00922; EC 2.7.1.153]
* 119043283: interferon omega [K05440]
* PDGFA (119043762): platelet-derived growth factor subunit A isoform X2 [K04359]
* IL9 (119044156): interleukin-9 [K05432]
* OSMR (119044237): oncostatin-M-specific receptor subunit beta isoform X1 [K05057]
* GHR (119044242): growth hormone receptor isoform X3 [K05080]
* IL20RB (119044773): interleukin-20 receptor subunit beta [K05137]
* RAF1 (119044815): RAF proto-oncogene serine/threonine-protein kinase [K04366; EC 2.7.11.1]
* PIK3CB (119044861): phosphatidylinositol 4,5-bisphosphate 3-kinase catalytic subunit beta isoform isoform X1 [K00922; EC 2.7.1.153]
* IL21R (119045347): interleukin-21 receptor isoform X1 [K05075]
* CRLF2 (119045508): cytokine receptor-like factor 2 [K05078]
* CSF3 (119045742): granulocyte colony-stimulating factor [K05423]
* IL3RA (119045748): interleukin-3 receptor subunit alpha isoform X1 [K04737]
* CSF2RA (119045760): granulocyte-macrophage colony-stimulating factor receptor subunit alpha isoform X2 [K05066]
* JAK3 (119046817): tyrosine-protein kinase JAK3 isoform X2 [K11218; EC 2.7.10.2]
* IL12RB1 (119046827): interleukin-12 receptor subunit beta-1 isoform X1 [K05063]
* PIK3R2 (119046830): phosphatidylinositol 3-kinase regulatory subunit beta [K02649]
* FHL1 (119046931): four and a half LIM domains protein 1 isoform X1 [K14365]
* BCL2L1 (119047720): bcl-2-like protein 1 [K04570]
* IL2RA (119048017): interleukin-2 receptor subunit alpha isoform X1 [K05068]
* IL15RA (119048019): interleukin-15 receptor subunit alpha isoform X1 [K05074]
* JAK2 (119048039): tyrosine-protein kinase JAK2 isoform X1 [K04447; EC 2.7.10.2]
* IL6ST (119049182): interleukin-6 receptor subunit beta [K05060]
* IL31RA (119049190): interleukin-31 receptor subunit alpha [K22630]
* PIAS3 (119049416): E3 SUMO-protein ligase PIAS3 isoform X1 [K16064; EC 2.3.2.-]
* SOCS6 (119049545): suppressor of cytokine signaling 6 [K04699]
* IL27RA (119049688): interleukin-27 receptor subunit alpha isoform X1 [K19598]
* 119049818: interferon alpha [K05414]
* 119049820: interferon omega [K05440]
* IL13RA1 (119049860): interleukin-13 receptor subunit alpha-1 [K05076]
* PIM1 (119050055): serine/threonine-protein kinase pim-1 [K04702; EC 2.7.11.1]
* CDKN1A (119050063): cyclin-dependent kinase inhibitor 1 [K06625]
* IL10RA (119050769): interleukin-10 receptor subunit alpha isoform X1 [K05134]
* IFNGR1 (119051850): interferon gamma receptor 1 [K05132]
* IL20RA (119051856): interleukin-20 receptor subunit alpha isoform X1 [K05136]
* IL22RA2 (119051866): interleukin-22 receptor subunit alpha-2 [K05139]
* SOS1 (119052051): son of sevenless homolog 1 isoform X1 [K03099]
* STAT3 (119052142): signal transducer and activator of transcription 3 isoform X1 [K04692]
* 119052172: signal transducer and activator of transcription 5A [K11223]
* PIK3R3 (119052227): phosphatidylinositol 3-kinase regulatory subunit gamma isoform X1 [K02649]
* MPL (119052322): thrombopoietin receptor isoform X1 [K05082]
* CSF3R (119052448): granulocyte colony-stimulating factor receptor isoform X1 [K05061]
* SOCS7 (119052592): suppressor of cytokine signaling 7 isoform X2 [K04699]
* IL7 (119052729): interleukin-7 isoform X1 [K05431]
* STAM (119053249): signal transducing adapter molecule 1 isoform X1 [K04705]
* PIK3R1 (119053288): phosphatidylinositol 3-kinase regulatory subunit alpha isoform X1 [K02649]
* AKT3 (119053408): RAC-gamma serine/threonine-protein kinase [K04456; EC 2.7.11.1]
* SOCS1 (119053594): suppressor of cytokine signaling 1 [K04694]
* IFNK (119053796): interferon kappa [K05441]
* GALT (119053829): galactose-1-phosphate uridylyltransferase isoform X1 [K05056]
* CNTFR (119053846): ciliary neurotrophic factor receptor subunit alpha isoform X1 [K05059]
* PDGFRA (119054288): platelet-derived growth factor receptor alpha isoform X1 [K04363; EC 2.7.10.1]
* IL12B (119054378): interleukin-12 subunit beta [K05425]
* CCND2 (119054859): G1/S-specific cyclin-D2 [K10151]
* 119055092: interleukin 4 receptor [K05071]
* OSM (119055184): oncostatin-M [K05418]
* LIF (119055186): leukemia inhibitory factor [K05419]
* IFNB1 (119055662): interferon beta [K05415]
* TYK2 (119055683): non-receptor tyrosine-protein kinase TYK2 isoform X1 [K11219; EC 2.7.10.2]
* 119055814: suppressor of cytokine signaling 2 [K04695]
* CREBBP (119056235): CREB-binding protein isoform X3 [K04498; EC 2.3.1.48]
* 119056300: interferon omega [K05440]
* 119056303: interferon alpha [K05414]
* THPO (119056464): thrombopoietin isoform X1 [K06854]
* CCND3 (119056484): G1/S-specific cyclin-D3 isoform X1 [K10152]
* IL10 (119056783): interleukin-10 [K05443]
* IL19 (119056787): interleukin-19 [K05444]
* IL20 (119056802): interleukin-20 [K22667]
* IL24 (119056825): interleukin-24 [K22668]
* PIAS1 (119056943): E3 SUMO-protein ligase PIAS1 isoform X1 [K04706; EC 2.3.2.-]
* SOS2 (119056966): son of sevenless homolog 2 isoform X1 [K03099]
* SOCS4 (119057045): suppressor of cytokine signaling 4 [K04697]
* EGFR (119057339): epidermal growth factor receptor isoform X1 [K04361; EC 2.7.10.1]
* EGF (119057431): pro-epidermal growth factor isoform X1 [K04357]
* BCL2 (119057575): apoptosis regulator Bcl-2 isoform X1 [K02161]
* IL9R (119058278): interleukin-9 receptor [K05073]
* GRB2 (119058521): growth factor receptor-bound protein 2 [K04364]
* SOCS3 (119058654): suppressor of cytokine signaling 3 [K04696]
* IFNE (119058841): LOW QUALITY PROTEIN: interferon epsilon [K05442]
* 119058844: interferon alpha [K05414]
* CNTF (119058872): ciliary neurotrophic factor [K05420]
* IL11 (119059955): interleukin-11 isoform X1 [K05417]
* CSF2RB (119060312): cytokine receptor common subunit beta [K04738]
* IL2RB (119060429): interleukin-2 receptor subunit beta [K05069]
* PDGFB (119060441): platelet-derived growth factor subunit B [K17386]
* EP300 (119060587): histone acetyltransferase p300 isoform X1 [K04498; EC 2.3.1.48]
* SOCS5 (119060886): suppressor of cytokine signaling 5 [K04698]
* PDGFRB (119061365): platelet-derived growth factor receptor beta isoform X2 [K05089; EC 2.7.10.1]
* GFAP (119061599): glial fibrillary acidic protein isoform X1 [K05640]
* IL6R (119061811): interleukin-6 receptor subunit alpha isoform X1 [K05055]
* STAT1 (119062093): signal transducer and activator of transcription 1-alpha/beta isoform X1 [K11220]
* STAT4 (119062106): signal transducer and activator of transcription 4 isoform X1 [K11222]
* HRAS (119062206): GTPase HRas isoform X1 [K02833]
* AKT1 (119063115): RAC-alpha serine/threonine-protein kinase [K04456; EC 2.7.11.1]
* IL12RB2 (119063512): interleukin-12 receptor subunit beta-2 isoform X1 [K05064]
* IL23R (119063530): interleukin-23 receptor [K05065]
* LEPR (119063534): leptin receptor isoform X1 [K05062]
* PIAS2 (119063627): E3 SUMO-protein ligase PIAS2 isoform X6 [K16063; EC 2.3.2.-]
* PIAS4 (119063767): E3 SUMO-protein ligase PIAS4 [K16065; EC 2.3.2.27]
* MTOR (119064071): serine/threonine-protein kinase mTOR isoform X1 [K07203; EC 2.7.11.1]
* PIK3CD (119064089): phosphatidylinositol 4,5-bisphosphate 3-kinase catalytic subunit delta isoform isoform X1 [K00922; EC 2.7.1.153]
* SOCS2 (119064562): suppressor of cytokine signaling 2 [K04695]
* MYC (119064823): myc proto-oncogene protein [K04377]
* AOX1 (119065501): aldehyde oxidase isoform X1 [K00157; EC 1.2.3.1]
* 119065518: aldehyde oxidase [K00157; EC 1.2.3.1]
* LEP (119065641): leptin isoform X1 [K05424]
* PTPN6 (119065712): tyrosine-protein phosphatase non-receptor type 6 isoform X1 [K05697; EC 3.1.3.48]
* 128626008: interferon omega [K05440]
* 128626047: interferon alpha [K05414]
* IL12A (128626235): interleukin-12 subunit alpha isoform X1 [K05406]
* 128627797: interferon lambda 2/3 [K22669]
* 128627800: interferon lambda 2/3 [K22669]
* 128627801: interferon lambda 2/3 [K22669]

The pathway described above: JAK-STAT signaling pathway - Artibeus jamaicensis (Jamaican fruit-eating bat)
KEGG pathway ajm04630
Class: Environmental Information Processing > Signal transduction

The Janus kinase/signal transducers and activators of transcription (JAK/STAT) pathway is one of a handful of pleiotropic cascades used to transduce a multitude of signals for development and homeostasis in animals, from humans to flies. In mammals, the JAK/STAT pathway is the principal signaling mechanism for a wide array of cytokines and growth factors. Following the binding of cytokines to their cognate receptor, STATs are activated by members of the JAK family of tyrosine kinases. Once activated, they dimerize and translocate to the nucleus and modulate the expression of target genes. In addition to the activation of STATs, JAKs mediate the recruitment of other molecules such as the MAP kinases, PI3 kinase etc. These molecules process downstream signals via the Ras-Raf-MAP kinase and PI3 kinase pathways which results in the activation of additional transcription factors.

Related pathways
* MAPK signaling pathway; Cytokine-cytokine receptor interaction; Cell cycle; Ubiquitin mediated proteolysis; PI3K-Akt signaling pathway; Apoptosis
